Organism: Rufibacter latericius. Proteins placed by automatic annotation (unreviewed entries).

Member: phosphatidylglycerol--prolipoprotein diacylglyceryl transferase (EC 2.5.1.145). Genes: lgt (EFB08_13085, A0A3M9MJR3)
  L-cysteinyl-[prolipoprotein] + a 1,2-diacyl-sn-glycero-3-phospho-(1'-sn-glycerol) = an S-1,2-diacyl-sn-glyceryl-L-cysteinyl-[prolipoprotein] + sn-glycerol 1-phosphate + H(+) [RHEA:56712]

Pathway: lipoprotein biosynthesis (diacylglyceryl transfer) (protein modification) in Rufibacter latericius.
